IMP biosynthesis via de novo pathway in Bacillus infantis NRRL B-14911

Class: Purine metabolism. Proteins placed by automatic annotation (unreviewed entries).

Sub-pathway: IMP from 5-formamido-1-(5-phospho-D-ribosyl)imidazole-4-carboxamide
Step 1 of 1: IMP cyclohydrolase (EC 3.5.4.10); phosphoribosylaminoimidazolecarboxamide formyltransferase (EC 2.1.2.3). Genes: purH (N288_01710, U5L421)
  IMP + H2O = 5-formamido-1-(5-phospho-D-ribosyl)imidazole-4-carboxamide [RHEA:18445]
  (6R)-10-formyltetrahydrofolate + 5-amino-1-(5-phospho-beta-D-ribosyl)imidazole-4-carboxamide = 5-formamido-1-(5-phospho-D-ribosyl)imidazole-4-carboxamide + (6S)-5,6,7,8-tetrahydrofolate [RHEA:22192]

Sub-pathway: N(1)-(5-phospho-D-ribosyl)glycinamide from 5-phospho-alpha-D-ribose 1-diphosphate
Step 1 of 2: amidophosphoribosyltransferase (EC 2.4.2.14). Genes: purF (N288_01695, U5L496)
  5-phospho-beta-D-ribosylamine + L-glutamate + diphosphate = 5-phospho-alpha-D-ribose 1-diphosphate + L-glutamine + H2O [RHEA:14905]
Step 2 of 2: phosphoribosylamine--glycine ligase (EC 6.3.4.13). Genes: purD (N288_01715, U5L4V5)
  5-phospho-beta-D-ribosylamine + glycine + ATP = N(1)-(5-phospho-beta-D-ribosyl)glycinamide + ADP + phosphate + H(+) [RHEA:17453]

Sub-pathway: N(2)-formyl-N(1)-(5-phospho-D-ribosyl)glycinamide from N(1)-(5-phospho-D-ribosyl)glycinamide (10-formyl THF route)
Step 1 of 1: phosphoribosylglycinamide formyltransferase 1 (EC 2.1.2.2). Genes: purN (N288_01705, U5L4E5)
  N(1)-(5-phospho-beta-D-ribosyl)glycinamide + (6R)-10-formyltetrahydrofolate = N(2)-formyl-N(1)-(5-phospho-beta-D-ribosyl)glycinamide + (6S)-5,6,7,8-tetrahydrofolate + H(+) [RHEA:15053]

Sub-pathway: 5-amino-1-(5-phospho-D-ribosyl)imidazole from N(2)-formyl-N(1)-(5-phospho-D-ribosyl)glycinamide
Step 1 of 2: phosphoribosylformylglycinamidine synthase (EC 6.3.5.3). Genes: purL (N288_01690, U5L5F2), purS (N288_01680, U5L6P6)
  N(2)-formyl-N(1)-(5-phospho-beta-D-ribosyl)glycinamide + L-glutamine + ATP + H2O = 2-formamido-N(1)-(5-O-phospho-beta-D-ribosyl)acetamidine + L-glutamate + ADP + phosphate + H(+) [RHEA:17129]
Step 1 of 2: phosphoribosylformylglycinamidine synthase (EC 6.3.5.3); glutaminase (EC 3.5.1.2). Genes: purQ (N288_01685, U5L4Y6)
  N(2)-formyl-N(1)-(5-phospho-beta-D-ribosyl)glycinamide + L-glutamine + ATP + H2O = 2-formamido-N(1)-(5-O-phospho-beta-D-ribosyl)acetamidine + L-glutamate + ADP + phosphate + H(+) [RHEA:17129]
  L-glutamine + H2O = L-glutamate + NH4(+) [RHEA:15889]
Step 2 of 2: phosphoribosylformylglycinamidine cyclo-ligase (EC 6.3.3.1). Genes: purM (N288_01700, U5L5N4)
  2-formamido-N(1)-(5-O-phospho-beta-D-ribosyl)acetamidine + ATP = 5-amino-1-(5-phospho-beta-D-ribosyl)imidazole + ADP + phosphate + H(+) [RHEA:23032]

Sub-pathway: 5-amino-1-(5-phospho-D-ribosyl)imidazole-4-carboxylate from 5-amino-1-(5-phospho-D-ribosyl)imidazole (N5-CAIR route)
Step 1 of 2: 5-(carboxyamino)imidazole ribonucleotide synthase (EC 6.3.4.18). Genes: purK (N288_01665, U5L4V3)
  5-amino-1-(5-phospho-beta-D-ribosyl)imidazole + hydrogencarbonate + ATP = 5-carboxyamino-1-(5-phospho-D-ribosyl)imidazole + ADP + phosphate + 2 H(+) [RHEA:19317]
Step 2 of 2: 5-(carboxyamino)imidazole ribonucleotide mutase (EC 5.4.99.18). Genes: purE (N288_01660, U5L495)
  5-carboxyamino-1-(5-phospho-D-ribosyl)imidazole + H(+) = 5-amino-1-(5-phospho-D-ribosyl)imidazole-4-carboxylate [RHEA:13193]

Sub-pathway: 5-amino-1-(5-phospho-D-ribosyl)imidazole-4-carboxamide from 5-amino-1-(5-phospho-D-ribosyl)imidazole-4-carboxylate
Step 1 of 2: phosphoribosylaminoimidazolesuccinocarboxamide synthase (EC 6.3.2.6). Genes: purC (N288_01675, U5L4B7)
  5-amino-1-(5-phospho-D-ribosyl)imidazole-4-carboxylate + L-aspartate + ATP = (2S)-2-[5-amino-1-(5-phospho-beta-D-ribosyl)imidazole-4-carboxamido]succinate + ADP + phosphate + 2 H(+) [RHEA:22628]
Step 2 of 2: adenylosuccinate lyase (EC 4.3.2.2). Genes: N288_01670 (U5L6C9)
  N(6)-(1,2-dicarboxyethyl)-AMP = fumarate + AMP [RHEA:16853]
  (2S)-2-[5-amino-1-(5-phospho-beta-D-ribosyl)imidazole-4-carboxamido]succinate = 5-amino-1-(5-phospho-beta-D-ribosyl)imidazole-4-carboxamide + fumarate [RHEA:23920]
